A KEGG organism pathway
Organism: Clostridium saccharolyticum WM1 (Prokaryotes > Bacteria > Clostridia > Lacrimispora)
Derived from the reference map by orthology, which does not show that the pathway is active here.

## Interactions and regulation (reference wiring, genes placed by orthology)
- Key: -> activation, -| inhibition, => induced expression, =| repressed expression, --- binding, -+- dissociation, ..> indirect effect, -/- lost interaction, ... state change.
- Closa_1251 [ptsI] -> Closa_0012 [ptsH] group (Closa_0012 [ptsH], Closa_1238 [ptsH], Closa_1250 [ptsH], Closa_1508 [ptsH], Closa_2170 [ptsH], Closa_2197 [ptsH], Closa_2486 [ptsH], Closa_3095 [ptsH], Closa_1342 [ptsH], Closa_0224 [ptsH]) (phosphorylation)
- Closa_0012 [ptsH] group -> Closa_0090 [ptsG]; Closa_2169 [nagE]; Closa_1255 [malX] group (Closa_1255 [malX], Closa_0977 [malX], Closa_1807 [malX], Closa_3368 [malX]); Closa_3775 [scrA]; Closa_1208 [bglF] group (Closa_1208 [bglF], Closa_2567 [bglF], Closa_3022 [bglF], Closa_2056 [bglF]); Closa_3361 [treB]; the complex of Closa_0009 [celB] group (Closa_0009 [celB], Closa_0436 [celB], Closa_0473 [celB], Closa_1513 [celB], Closa_3634 [celB]) + Closa_0008 [celA] group (Closa_0008 [celA], Closa_0435 [celA], Closa_0472 [celA], Closa_1512 [celA], Closa_3633 [celA]) + Closa_0010 [celC] group (Closa_0010 [celC], Closa_0434 [celC], Closa_0470 [celC], Closa_1511 [celC], Closa_3632 [celC]); Closa_3975 [cmtB]/Closa_3977 [mtlA]/Closa_3978 [mtlA]; the complex of Closa_0205 [manZ]/Closa_1211 [manZ] + Closa_0204 [manY] group (Closa_0204 [manY], Closa_1210 [manY], Closa_3019 [manY], Closa_4181 [manY]) + Closa_0202 [manXa]/Closa_1939 [manXa]/Closa_1213 [manX]; Closa_1212 [agaF]/Closa_4038 [agaF]; the complex of Closa_4032 [agaB] + Closa_1212 [agaF]/Closa_4038 [agaF] + Closa_4034 [agaD] + Closa_4033 [agaC]; the complex of Closa_1986 [gatB] + Closa_1987 [gatC] + Closa_1985 [gatA]; the complex of Closa_2561 [ulaA]/Closa_4117 [ulaA] + Closa_2562 [ulaB]/Closa_4118 [ulaB]; the complex of Closa_1940 [dgaB] + Closa_1941 [dgaC]; the complex of Closa_4180 [gfrD]/Closa_4271 [gfrD]/Closa_1481 [gfrD] + Closa_4272 [gfrC]/Closa_1480 [gfrC] + Closa_4273 [gfrB]/Closa_1479 [gfrB]/Closa_4182 [gfrB] + Closa_4183 [gfrA]/Closa_4274 [gfrA]/Closa_1478 [gfrA] (phosphorylation)
- Closa_0090 [ptsG] is linked to D-Glucose 6-phosphate (relation type not given)
- The complex of Closa_0205 [manZ]/Closa_1211 [manZ] + Closa_0204 [manY] group + Closa_0202 [manXa]/Closa_1939 [manXa]/Closa_1213 [manX] is linked to D-Mannose 6-phosphate (relation type not given)
- Closa_2169 [nagE] is linked to N-Acetyl-D-glucosamine 6-phosphate (relation type not given)
- Closa_1255 [malX] group is linked to Maltose 6'-phosphate/D-Glucose 6-phosphate (relation type not given)
- The complex of Closa_4180 [gfrD]/Closa_4271 [gfrD]/Closa_1481 [gfrD] + Closa_4272 [gfrC]/Closa_1480 [gfrC] + Closa_4273 [gfrB]/Closa_1479 [gfrB]/Closa_4182 [gfrB] + Closa_4183 [gfrA]/Closa_4274 [gfrA]/Closa_1478 [gfrA] is linked to Fructoselysine 6-phosphate/Glucoselysine-6-phosphate (relation type not given)
- Closa_1208 [bglF] group is linked to Arbutin 6-phosphate/Salicin 6-phosphate (relation type not given)
- Closa_3775 [scrA] is linked to Sucrose 6-phosphate (relation type not given)
- The complex of Closa_4032 [agaB] + Closa_1212 [agaF]/Closa_4038 [agaF] + Closa_4034 [agaD] + Closa_4033 [agaC] is linked to D-Galactosamine 6-phosphate (relation type not given)
- Closa_1212 [agaF]/Closa_4038 [agaF] is linked to N-Acetyl-D-galactosamine 6-phosphate (relation type not given)
- Closa_3361 [treB] is linked to alpha,alpha'-Trehalose 6-phosphate (relation type not given)
- The complex of Closa_1940 [dgaB] + Closa_1941 [dgaC] is linked to D-Glucosaminate-6-phosphate (relation type not given)
- The complex of Closa_1986 [gatB] + Closa_1987 [gatC] + Closa_1985 [gatA] is linked to Galactitol 1-phosphate (relation type not given)
- Closa_3975 [cmtB]/Closa_3977 [mtlA]/Closa_3978 [mtlA] is linked to D-Mannitol 1-phosphate (relation type not given)
- The complex of Closa_2561 [ulaA]/Closa_4117 [ulaA] + Closa_2562 [ulaB]/Closa_4118 [ulaB] is linked to L-Ascorbate 6-phosphate (relation type not given)
- The complex of Closa_0009 [celB] group + Closa_0008 [celA] group + Closa_0010 [celC] group is linked to N,N'-Diacetylchitobiose 6'-phosphate/6-Phospho-beta-D-glucosyl-(1,4)-D-glucose (relation type not given)
- Closa_0012 [ptsH] group -> Closa_1231 [fruA] group (Closa_1231 [fruA], Closa_2439 [fruA], Closa_1230 [fruAb], Closa_1234 [fruB]) (phosphorylation)
- D-Glucose is linked to Closa_0090 [ptsG] (relation type not given)
- D-Mannose is linked to the complex of Closa_0205 [manZ]/Closa_1211 [manZ] + Closa_0204 [manY] group + Closa_0202 [manXa]/Closa_1939 [manXa]/Closa_1213 [manX] (relation type not given)
- Closa_2440 [fruK]/Closa_3974 [fruK] is linked to beta-D-Fructose 1,6-bisphosphate (relation type not given)
- N-Acetyl-D-glucosamine is linked to Closa_2169 [nagE] (relation type not given)
- Maltose/D-Glucose is linked to Closa_1255 [malX] group (relation type not given)
- Fructoselysine/Glucoselysine is linked to the complex of Closa_4180 [gfrD]/Closa_4271 [gfrD]/Closa_1481 [gfrD] + Closa_4272 [gfrC]/Closa_1480 [gfrC] + Closa_4273 [gfrB]/Closa_1479 [gfrB]/Closa_4182 [gfrB] + Closa_4183 [gfrA]/Closa_4274 [gfrA]/Closa_1478 [gfrA] (relation type not given)
- Sucrose is linked to Closa_3775 [scrA] (relation type not given)
- Arbutin/Salicin is linked to Closa_1208 [bglF] group (relation type not given)
- N-Acetyl-D-galactosamine is linked to Closa_1212 [agaF]/Closa_4038 [agaF] (relation type not given)
- D-Galactosamine is linked to the complex of Closa_4032 [agaB] + Closa_1212 [agaF]/Closa_4038 [agaF] + Closa_4034 [agaD] + Closa_4033 [agaC] (relation type not given)
- alpha,alpha-Trehalose is linked to Closa_3361 [treB] (relation type not given)
- Galactitol is linked to the complex of Closa_1986 [gatB] + Closa_1987 [gatC] + Closa_1985 [gatA] (relation type not given)
- 2-Amino-2-deoxy-D-gluconate is linked to the complex of Closa_1940 [dgaB] + Closa_1941 [dgaC] (relation type not given)
- Mannitol is linked to Closa_3975 [cmtB]/Closa_3977 [mtlA]/Closa_3978 [mtlA] (relation type not given)
- Ascorbate is linked to the complex of Closa_2561 [ulaA]/Closa_4117 [ulaA] + Closa_2562 [ulaB]/Closa_4118 [ulaB] (relation type not given)
- Cellobiose/Chitobiose is linked to the complex of Closa_0009 [celB] group + Closa_0008 [celA] group + Closa_0010 [celC] group (relation type not given)

## Genes
- Closa_1251: phosphoenolpyruvate-protein phosphotransferase [K08483; EC 2.7.3.9]
- Closa_0012: Phosphotransferase system, phosphocarrier protein HPr [K02784]
- Closa_1238: Phosphotransferase system, phosphocarrier protein HPr [K02784]
- Closa_1250: Phosphotransferase system, phosphocarrier protein HPr [K02784]
- Closa_1508: Phosphotransferase system, phosphocarrier protein HPr [K02784]
- Closa_2170: Phosphotransferase system, phosphocarrier protein HPr [K02784]
- Closa_2197: conserved hypothetical protein [K02784]
- Closa_2486: Phosphotransferase system, phosphocarrier protein HPr [K02784]
- Closa_3095: hypothetical protein [K02784]
- Closa_1342: Phosphotransferase system, phosphocarrier protein HPr [K02784]
- Closa_0224: conserved hypothetical protein [K02784]
- Closa_0090: PTS system, glucose-like IIB subunint [K02779; EC 2.7.1.199]
- Closa_2169: PTS system, N-acetylglucosamine-specific IIBC subunit [K02804; EC 2.7.1.193]
- Closa_1255: PTS system, glucose subfamily, IIA subunit [K02791; EC 2.7.1.199, 2.7.1.208]
- Closa_0977: phosphotransferase system EIIC [K02791; EC 2.7.1.199, 2.7.1.208]
- Closa_1807: phosphotransferase system EIIC [K02791; EC 2.7.1.199, 2.7.1.208]
- Closa_3368: PTS system, glucose-like IIB subunint [K02791; EC 2.7.1.199, 2.7.1.208]
- Closa_3775: Protein-N(pi)-phosphohistidine--sugar phosphotransferase [K02810; EC 2.7.1.211]
- Closa_1208: PTS system, beta-glucoside-specific IIABC subunit [K02757; EC 2.7.1.-]
- Closa_2567: Protein-N(pi)-phosphohistidine--sugar phosphotransferase [K02757; EC 2.7.1.-]
- Closa_3022: Protein-N(pi)-phosphohistidine--sugar phosphotransferase [K02757; EC 2.7.1.-]
- Closa_2056: PTS system, beta-glucoside-specific IIABC subunit [K02757; EC 2.7.1.-]
- Closa_3361: PTS system, trehalose-specific IIBC subunit [K02819; EC 2.7.1.201]
- Closa_3975: phosphoenolpyruvate-dependent sugar phosphotransferase system EIIA 2 [K02798; EC 2.7.1.197]
- Closa_3977: Protein-N(pi)-phosphohistidine--sugar phosphotransferase [K02800; EC 2.7.1.197]
- Closa_3978: PTS system, mannitol-specific IIC subunit [K02800; EC 2.7.1.197]
- Closa_0010: phosphotransferase system PTS lactose/cellobiose-specific IIA subunit [K02759; EC 2.7.1.196, 2.7.1.205]
- Closa_0434: phosphotransferase system PTS lactose/cellobiose-specific IIA subunit [K02759; EC 2.7.1.196, 2.7.1.205]
- Closa_0470: phosphotransferase system PTS lactose/cellobiose-specific IIA subunit [K02759; EC 2.7.1.196, 2.7.1.205]
- Closa_1511: phosphotransferase system PTS lactose/cellobiose-specific IIA subunit [K02759; EC 2.7.1.196, 2.7.1.205]
- Closa_3632: phosphotransferase system PTS lactose/cellobiose-specific IIA subunit [K02759; EC 2.7.1.196, 2.7.1.205]
- Closa_0008: phosphotransferase system lactose/cellobiose-specific IIB subunit [K02760; EC 2.7.1.196, 2.7.1.205]
- Closa_0435: phosphotransferase system lactose/cellobiose-specific IIB subunit [K02760; EC 2.7.1.196, 2.7.1.205]
- Closa_0472: phosphotransferase system lactose/cellobiose-specific IIB subunit [K02760; EC 2.7.1.196, 2.7.1.205]
- Closa_1512: phosphotransferase system lactose/cellobiose-specific IIB subunit [K02760; EC 2.7.1.196, 2.7.1.205]
- Closa_3633: phosphotransferase system lactose/cellobiose-specific IIB subunit [K02760; EC 2.7.1.196, 2.7.1.205]
- Closa_0009: Protein-N(pi)-phosphohistidine--sugar phosphotransferase [K02761]
- Closa_0436: PTS system, lactose/cellobiose family IIC subunit [K02761]
- Closa_0473: PTS system, lactose/cellobiose family IIC subunit [K02761]
- Closa_1513: PTS system, cellobiose-specific IIC subunit [K02761]
- Closa_3634: PTS system, lactose/cellobiose family IIC subunit [K02761]
- Closa_0202: PTS system, mannose/fructose/sorbose family, IIA subunit [K02793; EC 2.7.1.191]
- Closa_1939: PTS system fructose subfamily IIA component [K02793; EC 2.7.1.191]
- Closa_1213: PTS system sorbose subfamily IIB component [K02794; EC 2.7.1.191]
- Closa_0204: phosphotransferase system PTS sorbose-specific IIC subunit [K02795]
- Closa_1210: phosphotransferase system PTS sorbose-specific IIC subunit [K02795]
- Closa_3019: phosphotransferase system PTS sorbose-specific IIC subunit [K02795]
- Closa_4181: phosphotransferase system PTS sorbose-specific IIC subunit [K02795]
- Closa_0205: PTS system, mannose/fructose/sorbose family, IID subunit [K02796]
- Closa_1211: PTS system mannose/fructose/sorbose family IID component [K02796]
- Closa_4183: PTS system fructose subfamily IIA component [K19506; EC 2.7.1.-]
- Closa_4274: PTS system fructose subfamily IIA component [K19506; EC 2.7.1.-]
- Closa_1478: PTS system fructose subfamily IIA component [K19506; EC 2.7.1.-]
- Closa_4273: PTS system sorbose subfamily IIB component [K19507; EC 2.7.1.-]
- Closa_1479: PTS system sorbose subfamily IIB component [K19507; EC 2.7.1.-]
- Closa_4182: PTS system sorbose subfamily IIB component [K19507; EC 2.7.1.-]
- Closa_4272: phosphotransferase system PTS sorbose-specific IIC subunit [K19508]
- Closa_1480: phosphotransferase system PTS sorbose-specific IIC subunit [K19508]
- Closa_4180: PTS system mannose/fructose/sorbose family IID component [K19509]
- Closa_4271: PTS system mannose/fructose/sorbose family IID component [K19509]
- Closa_1481: PTS system mannose/fructose/sorbose family IID component [K19509]
- Closa_1212: PTS system fructose subfamily IIA component [K02744; EC 2.7.1.-]
- Closa_4038: PTS system fructose subfamily IIA component [K02744; EC 2.7.1.-]
- Closa_4032: PTS system, mannose/fructose/sorbose family, IIB subunit [K10984; EC 2.7.1.-]
- Closa_4033: phosphotransferase system PTS sorbose-specific IIC subunit [K10985]
- Closa_4034: PTS system mannose/fructose/sorbose family IID component [K10986]
- Closa_1940: PTS system sorbose subfamily IIB component [K17465; EC 2.7.1.203]
- Closa_1941: phosphotransferase system PTS sorbose-specific IIC subunit [K17466]
- Closa_1985: putative PTS IIA-like nitrogen-regulatory protein PtsN [K02773; EC 2.7.1.200]
- Closa_1986: phosphotransferase system lactose/cellobiose-specific IIB subunit [K02774; EC 2.7.1.200]
- Closa_1987: PTS system Galactitol-specific IIC component [K02775]
- Closa_2562: phosphotransferase system lactose/cellobiose-specific IIB subunit [K02822; EC 2.7.1.194]
- Closa_4118: phosphotransferase system lactose/cellobiose-specific IIB subunit [K02822; EC 2.7.1.194]
- Closa_2561: SgaT protein [K03475]
- Closa_4117: sugar-specific permease, SgaT/UlaA family [K03475]
- Closa_1231: PTS system, fructose subfamily, IIC subunit [K02770; EC 2.7.1.202]
- Closa_2439: PTS system, fructose subfamily, IIC subunit [K02770; EC 2.7.1.202]
- Closa_1230: PTS system, fructose-specific, IIB subunnit [K02769; EC 2.7.1.202]
- Closa_1234: putative PTS IIA-like nitrogen-regulatory protein PtsN [K02768; EC 2.7.1.202]
- Closa_2440: 1-phosphofructokinase [K00882; EC 2.7.1.56]
- Closa_3974: 1-phosphofructokinase [K00882; EC 2.7.1.56]

## Compounds on the reference map, across all species
Pyruvate; D-Glucose; Ascorbate; Phosphoenolpyruvate; Sucrose; D-Glucose 6-phosphate; D-Fructose; D-Galactose; N-Acetyl-D-glucosamine; D-Mannose; Cellobiose; Maltose; Lactose; D-Mannose 6-phosphate; D-Glucosamine; D-Glucosamine 6-phosphate; N-Acetyl-D-glucosamine 6-phosphate; Mannitol; D-Mannitol 1-phosphate; alpha,alpha'-Trehalose 6-phosphate; Nitrogen; D-Sorbitol; alpha,alpha-Trehalose; D-Fructose 1-phosphate; Sorbitol 6-phosphate; D-Galactose 6-phosphate; N-Acetyl-D-galactosamine; Salicin; Sorbose; Chitobiose; Galactitol; D-Glucoside; D-Galactosamine; N-Acetylmuramate; Sorbose 1-phosphate; Maltose 6'-phosphate; 2-Amino-2-deoxy-D-gluconate; 6-Phospho-beta-D-glucosyl-(1,4)-D-glucose; Lactose 6'-phosphate; Arbutin; Arbutin 6-phosphate; Salicin 6-phosphate; Galactitol 1-phosphate; N-Acetyl-D-galactosamine 6-phosphate; D-Galactosamine 6-phosphate; 2-O-(alpha-D-Mannosyl)-D-glycerate; L-Ascorbate 6-phosphate; Fructoselysine; Fructoselysine 6-phosphate; Sucrose 6-phosphate; N-Acetylmuramic acid 6-phosphate; 2-O-(6-Phospho-alpha-mannosyl)-D-glycerate; D-Glucosaminate-6-phosphate; Glucoselysine; Glucoselysine-6-phosphate; N,N'-Diacetylchitobiose 6'-phosphate

The pathway described above: Phosphotransferase system (PTS) - Clostridium saccharolyticum WM1
KEGG pathway csh02060
Class: Environmental Information Processing > Membrane transport

The phosphoenolpyruvate (PEP)-dependent phosphotransferase system (PTS) is a major mechanism used by bacteria for uptake of carbohydrates, particularly hexoses, hexitols, and disaccharides, where the source of energy is from PEP. The PTS consists of two general components, enzyme I (EI) and histidine phosphocarrier protein (HPr), and of membrane-bound sugar specific permeases (enzymes II). Each enzyme II (EII) complex consists of one or two hydrophobic integral membrane domains (domains C and D) and two hydrophilic domains (domains A and B). EII complexes may exist as distinct proteins or as a single multidomain protein. The PTS catalyzes the uptake of carbohydrates and their conversion into their respective phosphoesters during transport. There are four successive phosphoryl transfers in the PTS. Initial autophosphorylation of EI, using PEP as a substrate, is followed by transfer of the phosphoryl group from EI to HPr. EIIA catalyzes the self-phosphoryl transfer from HPr after which the phosphoryl group is transferred to histidine or cysteine residues of EIIB. The sugar is transported through the membrane-bound EIIC and is phosphorylated by the appropriate sugar-specific EIIB.
